Organism: Dictyobacter alpinus. Proteins placed by automatic annotation (unreviewed entries).

Sub-pathway: GMP from XMP (L-Gln route)
Step 1 of 1: GMP synthase (glutamine-hydrolyzing) (EC 6.3.5.2). Genes: guaA (KDA_21080, A0A402B5J9)
  XMP + L-glutamine + ATP + H2O = GMP + L-glutamate + AMP + diphosphate + 2 H(+) [RHEA:11680]

Pathway: GMP biosynthesis (purine metabolism) in Dictyobacter alpinus.
